XMP biosynthesis via de novo pathway in Kaistella carnis

Class: Purine metabolism. Proteins placed by automatic annotation (unreviewed entries).

Sub-pathway: XMP from IMP
Step 1 of 1: IMP dehydrogenase (EC 1.1.1.205). Genes: guaB (EIB73_07980, A0A3G8XHZ8)
  IMP + NAD(+) + H2O = XMP + NADH + H(+) [RHEA:11708]
